Organism: Carpinus fangiana
Source: MapMan bin assignment (PLAZA 5.0)

Genes assigned to this bin (3):
- Cfa023443
- Cfa005243
- Cfa008860

MapMan bin: RNA biosynthesis > RNA polymerase II-dependent transcription > transcription elongation > SPT4-SPT5 transcription elongation complex > component SPT4
Identifier: 15.3.5.3.1
Parent bin: RNA biosynthesis > RNA polymerase II-dependent transcription > transcription elongation > SPT4-SPT5 transcription elongation complex
